# Butanoate metabolism - Desulforamulus ferrireducens
KEGG pathway dfg00650
Organism: Desulforamulus ferrireducens (Prokaryotes > Bacteria > Clostridia > Desulforamulus)
Genes are placed on KEGG's reference pathway by orthology. The organism may not use every step.
Class: Metabolism > Carbohydrate metabolism

[Reactions]
  Succinate <=> Fumarate. Quinone + Succinate <=> Hydroquinone + Fumarate (R02164, EC 1.3.5.1). Catalysed by succinate dehydrogenase flavoprotein subunit: B0537_09230; succinate dehydrogenase iron-sulfur subunit: B0537_09225; succinate dehydrogenase cytochrome b subunit: B0537_09235.
  Pyruvate => Acetyl-CoA. Acetyl-CoA + Formate <=> CoA + Pyruvate (R00212, EC 2.3.1.54). Catalysed by formate C-acetyltransferase: B0537_10245.
  Pyruvate => (S)-2-Acetolactate. (S)-2-Acetolactate + CO2 <=> 2 Pyruvate (R00226, EC 2.2.1.6). Catalysed by acetolactate synthase I/II/III large subunit: B0537_02230, B0537_02245, B0537_06800; acetolactate synthase I/III small subunit: B0537_02235, B0537_14415.
  Pyruvate => Acetyl-CoA. 2 Reduced ferredoxin + Acetyl-CoA + CO2 + 2 H+ <=> 2 Oxidized ferredoxin + Pyruvate + CoA (R01196, EC 1.2.7.1, 1.2.7.11). Catalysed by 2-oxoglutarate/2-oxoacid ferredoxin oxidoreductase subunit alpha: B0537_01015, B0537_05155, B0537_08310; 2-oxoglutarate/2-oxoacid ferredoxin oxidoreductase subunit beta: B0537_01020, B0537_05160, B0537_08315; pyruvate-ferredoxin/flavodoxin oxidoreductase: B0537_00905.
  Butanal => Butanoyl-CoA. Butanal + CoA + NAD+ <=> Butanoyl-CoA + NADH + H+ (R01172, EC 1.2.1.10). Catalysed by acetaldehyde dehydrogenase (acetylating): B0537_00245, B0537_00315.
  Butanoyl-CoA <=> Butanoylphosphate. Butanoyl-CoA + Orthophosphate <=> CoA + Butanoylphosphate (R01174, EC 2.3.1.19). Catalysed by phosphate butyryltransferase: B0537_09170.
  Butanoic acid => Butanoyl-CoA. ATP + Butanoic acid + CoA <=> AMP + Diphosphate + Butanoyl-CoA (R01176, EC 6.2.1.2). Catalysed by medium-chain acyl-CoA synthetase: B0537_09375.
  Butanoic acid <=> Butanoylphosphate. ATP + Butanoic acid <=> ADP + Butanoylphosphate (R01688, EC 2.7.2.7). Catalysed by butyrate kinase: B0537_09165.
  4-Hydroxybutanoic acid <=> 4-Hydroxybutyryl-CoA. 4-Hydroxybutanoic acid + Acetyl-CoA <=> 4-Hydroxybutyryl-CoA + Acetate (R05336, EC 2.8.3.-). Catalysed by 4-hydroxybutyrate CoA-transferase: B0537_06385.
